Transport, Outer Membrane Porin in Vitreoscilla stercoraria DSM 513
Subsystem of EMBL GEMs Vitreoscilla stercoraria DSM 513, a genome-scale metabolic model of Vitreoscilla stercoraria DSM 513. It holds 148 reactions and 4 genes.
The model file names no subsystems; reactions are grouped by the subsystem or pathway that their identifiers have in BiGG, VMH, KEGG or MetaCyc, so a group may be only a fragment of its pathway.

1. 3-hydroxypropionate transport via diffusion (extracellular to periplasm) (3HPPtex)
   3-Hydroxypropanoate [extracellular space] <-> 3-Hydroxypropanoate [periplasm]
   Genes: WP_019957098.1

2. LalaDgluMdap (tripeptide) transport via diffusion (extracellular to periplasm) (3PEPTtex)
   L-alanine-D-glutamate-meso-2,6-diaminoheptanedioate [extracellular space] <-> L-alanine-D-glutamate-meso-2,6-diaminoheptanedioate [periplasm]
   Genes: WP_019957098.1

3. 4-hydroxyphenylacetaldehyde transport via diffusion (extracellular to periplasm) (4HOXPACDtex)
   4-Hydroxyphenylacetaldehyde [extracellular space] <-> 4-Hydroxyphenylacetaldehyde [periplasm]
   Genes: WP_019957098.1

4. LalaDgluMdapDala (pentapeptide) transport via diffusion (extracellular to periplasm) (4PEPTtex)
   L-alanine-D-glutamate-meso-2,6-diaminoheptanedioate-D-alanine [extracellular space] <-> L-alanine-D-glutamate-meso-2,6-diaminoheptanedioate-D-alanine [periplasm]
   Genes: WP_019957098.1

5. 4-aminobutyrate transport via diffusion (extracellular to periplasm) (ABUTtex)
   4-Aminobutanoate [extracellular space] <-> 4-Aminobutanoate [periplasm]
   Genes: WP_019957098.1

6. Acetaldehyde transport via diffusion (extracellular to periplasm) (ACALDtex)
   Acetaldehyde [extracellular space] <-> Acetaldehyde [periplasm]
   Genes: WP_019957098.1

7. O-Acetyl-L-serine transport via diffusion (extracellular to periplasm) (ACSERtex)
   O-Acetyl-L-serine [extracellular space] <-> O-Acetyl-L-serine [periplasm]
   Genes: WP_019957098.1

8. Acetate transport via diffusion (extracellular to periplasm) (ACtex)
   Acetate [extracellular space] <-> Acetate [periplasm]
   Genes: WP_019956995.1 or WP_019957098.1

9. Adenine transport via diffusion (extracellular to periplasm) (ADEtex)
   Adenine [extracellular space] <-> Adenine [periplasm]
   Genes: WP_019957098.1

10. Agmatine transport via diffusion (extracellular to periplasm) (AGMtex)
   Agmatine [extracellular space] <-> Agmatine [periplasm]
   Genes: WP_019957098.1

11. D-alanyl-D-alanine (DalaDala) transport via diffusion (extracellular to periplasm) (ALAALAtex)
   D-Alanyl-D-alanine [extracellular space] <-> D-Alanyl-D-alanine [periplasm]
   Genes: WP_019957098.1

12. L-alanine transport via diffusion (extracellular to periplasm) (ALAtex)
   L-Alanine [extracellular space] <-> L-Alanine [periplasm]
   Genes: WP_019957098.1

13. GlcNAc-anhMurNAc transport via diffusion (extracellular to periplasm) (ANHGMtex)
   N-Acetyl-D-glucosamine(anhydrous)N-Acetylmuramic acid [extracellular space] <-> N-Acetyl-D-glucosamine(anhydrous)N-Acetylmuramic acid [periplasm]
   Genes: WP_019957098.1

14. L-arabinose transport via diffusion (extracellular to periplasm) (ARBtex)
   L-Arabinose [extracellular space] <-> L-Arabinose [periplasm]
   Genes: WP_019957098.1

15. L-arginine transport via diffusion (extracellular to periplasm) (ARGtex)
   L-Arginine [extracellular space] <-> L-Arginine [periplasm]
   Genes: WP_019957098.1 or WP_081619541.1

16. L-asparagine transport via diffusion (extracellular to periplasm) (ASNtex)
   L-Asparagine [extracellular space] <-> L-Asparagine [periplasm]
   Genes: WP_019957098.1

17. L-aspartate transport via diffusion (extracellular to periplasm) (ASPtex)
   L-Aspartate [extracellular space] <-> L-Aspartate [periplasm]
   Genes: WP_019957098.1

18. Beta-alanine transport via diffusion (extracellular to periplasm) (BALAtex)
   Beta-Alanine [extracellular space] <-> Beta-Alanine [periplasm]
   Genes: WP_019957098.1

19. Butanesulfonate transport via diffusion (extracellular to periplasm) (BUTSO3tex)
   Butanesulfonate [extracellular space] <-> Butanesulfonate [periplasm]
   Genes: WP_019956995.1 or WP_019957098.1

20. Butyrate transport via diffusion (extracellular to periplasm) (BUTtex)
   Butyrate (n-C4:0) [extracellular space] <-> Butyrate (n-C4:0) [periplasm]
   Genes: WP_019956995.1 or WP_019957098.1

21. Calcium (Ca+2) transport via diffusion (extracellular to periplasm) (CA2tex), EC 3.6.3.8
   Calcium [extracellular space] <-> Calcium [periplasm]
   Genes: WP_019956995.1 or WP_019957098.1

22. Cadmium (Cd+2) transport via diffusion (extracellular to periplasm) (CD2tex)
   Cadmium [extracellular space] <-> Cadmium [periplasm]
   Genes: WP_019956995.1 or WP_019957098.1

23. L-Cysteinylglycine transport via diffusion (extracellular to periplasm) (CGLYtex)
   Cys-Gly [extracellular space] <-> Cys-Gly [periplasm]
   Genes: WP_019957098.1

24. Choline transport via diffusion (extracellular to periplasm) (CHLtex)
   Choline [extracellular space] <-> Choline [periplasm]
   Genes: WP_019957098.1

25. Chitobiose transport via diffusion (extracellular to periplasm) (CHTBStex)
   N,N'-diacetylchitobiose [extracellular space] <-> N,N'-diacetylchitobiose [periplasm]
   Genes: WP_019957098.1

26. Chloride (Cl-1) transport via diffusion (extracellular to periplasm) (CLtex)
   Chloride [extracellular space] <-> Chloride [periplasm]
   Genes: WP_019956995.1 or WP_019957098.1

27. Chloramphenicol transport via diffusion (extracellular to periplasm) (CMtex)
   Chloramphenicol [extracellular space] <-> Chloramphenicol [periplasm]
   Genes: WP_019957098.1

28. CO2 transport via diffusion (extracellular to periplasm) (CO2tex)
   CO2 [extracellular space] <-> CO2 [periplasm]
   Genes: WP_019956995.1 or WP_019957098.1

29. L-carnitine transport via diffusion (extracellular to periplasm) (CRNtex)
   L-Carnitine [extracellular space] <-> L-Carnitine [periplasm]
   Genes: WP_019957098.1

30. Cytosine transport via diffusion (extracellular to periplasm) (CSNtex)
   Cytosine [extracellular space] <-> Cytosine [periplasm]
   Genes: WP_019957098.1

31. Copper (Cu+2) transport via diffusion (extracellular to periplasm) (CU2tex)
   Cu2+ [extracellular space] <-> Cu2+ [periplasm]
   Genes: WP_019956995.1 or WP_019957098.1

32. Copper (Cu+1) transport via diffusion (extracellular to periplasm) (CUtex)
   Cu+ [extracellular space] <-> Cu+ [periplasm]
   Genes: WP_019956995.1 or WP_019957098.1

33. Cyanate transport via diffusion (extracellular to periplasm) (CYNTtex)
   Cyanate [extracellular space] <-> Cyanate [periplasm]
   Genes: WP_019957098.1

34. L-cysteine transport via diffusion (extracellular to periplasm) (CYStex)
   L-Cysteine [extracellular space] <-> L-Cysteine [periplasm]
   Genes: WP_019957098.1

35. Cytidine transport via diffusion (extracellular to periplasm) (CYTDtex)
   Cytidine [extracellular space] <-> Cytidine [periplasm]
   Genes: WP_019957098.1

36. D-Alanine transport via diffusion (extracellular to periplasm) (DALAtex)
   D-Alanine [extracellular space] <-> D-Alanine [periplasm]
   Genes: WP_019957098.1

37. 1,5-Diaminopentane transport via diffusion (extracellular to periplasm) (DAPtex)
   1,5-Diaminopentane [extracellular space] <-> 1,5-Diaminopentane [periplasm]
   Genes: WP_019957098.1

38. D-arabinose transport via diffusion (extracellular to periplasm) (DARBtex)
   D Arabinose [extracellular space] <-> D Arabinose [periplasm]
   Genes: WP_019957098.1

39. Decanoate transport via diffusion (extracellular to periplasm) (DCAtex)
   Decanoate (n-C10:0) [extracellular space] <-> Decanoate (n-C10:0) [periplasm]
   Genes: WP_019957098.1

40. D-lactate transport via diffusion (extracellular to periplasm) (D_LACtex)
   D-Lactate [extracellular space] <-> D-Lactate [periplasm]
   Genes: WP_019957098.1

41. Dimethyl sulfoxide transport via diffusion (extracellular to periplasm) (DMSOtex)
   Dimethyl sulfoxide [extracellular space] <-> Dimethyl sulfoxide [periplasm]
   Genes: WP_019957098.1

42. Dimethyl sulfide transport via diffusion (extracellular to periplasm) (DMStex)
   Dimethyl sulfide [extracellular space] <-> Dimethyl sulfide [periplasm]
   Genes: WP_019957098.1

43. Doxorubicin transport via diffusion (extracellular to periplasm) (DOXRBCNtex)
   Doxorubicin [extracellular space] <-> Doxorubicin [periplasm]
   Genes: WP_019957098.1

44. D-serine transport via diffusion (extracellular to periplasm) (DSERtex)
   D-Serine [extracellular space] <-> D-Serine [periplasm]
   Genes: WP_019957098.1

45. Ethanesulfonate transport via diffusion (extracellular to periplasm) (ETHSO3tex)
   Ethanesulfonate [extracellular space] <-> Ethanesulfonate [periplasm]
   Genes: WP_019956995.1 or WP_019957098.1

46. Ethanol transport via diffusion (extracellular to periplasm) (ETOHtex)
   Ethanol [extracellular space] <-> Ethanol [periplasm]
   Genes: WP_019956995.1 or WP_019957098.1

47. Formaldehyde transport via diffusion (extracellular to periplasm) (FALDtex)
   Formaldehyde [extracellular space] <-> Formaldehyde [periplasm]
   Genes: WP_019957098.1

48. Iron (II) transport via diffusion (extracellular to periplasm) (FE2tex)
   Fe2+ [extracellular space] <-> Fe2+ [periplasm]
   Genes: WP_019956995.1 or WP_019957098.1

49. Iron (III) transport via diffusion (extracellular to periplasm) (FE3tex)
   Fe3+ [extracellular space] <-> Fe3+ [periplasm]
   Genes: WP_019956995.1 or WP_019957098.1

50. Formamide transport via diffusion extracellular to periplasm (FOAMtex)
   Formamide [extracellular space] <-> Formamide [periplasm]
   Genes: WP_019957098.1

51. Formate transport via diffusion (extracellular to periplasm) (FORtex)
   Formate [extracellular space] <-> Formate [periplasm]
   Genes: WP_019956995.1 or WP_019957098.1

52. Fumarate transport via diffusion (extracellular to periplasm) (FUMtex)
   Fumarate [extracellular space] <-> Fumarate [periplasm]
   Genes: WP_019957098.1

53. Fusidic acid transport via diffusion (extracellular to periplasm) (FUSAtex)
   Fusidic acid [extracellular space] <-> Fusidic acid [periplasm]
   Genes: WP_019957098.1

54. Glycero-3-phosphocholine transport via diffusion (extracellular to periplasm) (G3PCtex)
   Sn-Glycero-3-phosphocholine [extracellular space] <-> Sn-Glycero-3-phosphocholine [periplasm]
   Genes: WP_019957098.1

55. Glycero-3-phosphoethanolamine transport via diffusion (extracellular to periplasm) (G3PEtex)
   Sn-Glycero-3-phosphoethanolamine [extracellular space] <-> Sn-Glycero-3-phosphoethanolamine [periplasm]
   Genes: WP_019957098.1

56. Glycerophoglycerol transport via diffusion (extracellular to periplasm) (G3PGtex)
   Glycerophosphoglycerol [extracellular space] <-> Glycerophosphoglycerol [periplasm]
   Genes: WP_019957098.1

57. Glycero-3-phospho-1-inositol transport via diffusion (extracellular to periplasm) (G3PItex)
   Sn-Glycero-3-phospho-1-inositol [extracellular space] <-> Sn-Glycero-3-phospho-1-inositol [periplasm]
   Genes: WP_019957098.1

58. Glycerophosphserine transport via diffusion (extracellular to periplasm) (G3PStex)
   Glycerophosphoserine [extracellular space] <-> Glycerophosphoserine [periplasm]
   Genes: WP_019957098.1

59. D-gluconate transport via diffusion (extracellular to periplasm) (GLCNtex)
   D-Gluconate [extracellular space] <-> D-Gluconate [periplasm]
   Genes: WP_019957098.1

60. Glucose transport via diffusion (extracellular to periplasm) (GLCtex)
   D-Glucose [extracellular space] <-> D-Glucose [periplasm]
   Genes: WP_019957098.1

61. D-glucuronat transport via diffusion (extracellular to periplasm) (GLCURtex)
   D-Glucuronate [extracellular space] <-> D-Glucuronate [periplasm]
   Genes: WP_019956995.1 or WP_019957098.1

62. L-glutamine transport via diffusion (extracellular to periplasm) (GLNtex)
   L-Glutamine [extracellular space] <-> L-Glutamine [periplasm]
   Genes: WP_019957098.1

63. L-glutamate transport via diffusion (extracellular to periplasm) (GLUtex)
   L-Glutamate [extracellular space] <-> L-Glutamate [periplasm]
   Genes: WP_019957098.1

64. Glycerol-2-phosphate transport via diffusion (extracellular to periplasm) (GLYC2Ptex)
   Glycerol 2-phosphate [extracellular space] <-> Glycerol 2-phosphate [periplasm]
   Genes: WP_019957098.1

65. Glycerol-3-phosphate transport via diffusion (extracellular to periplasm) (GLYC3Ptex)
   Glycerol 3-phosphate [extracellular space] <-> Glycerol 3-phosphate [periplasm]
   Genes: WP_019957098.1

66. Glycolate transport via diffusion (extracellular to periplasm) (GLYCLTtex)
   Glycolate [extracellular space] <-> Glycolate [periplasm]
   Genes: WP_019957098.1

67. Glycerol transport via diffusion (extracellular to periplasm) (GLYCtex)
   Glycerol [extracellular space] <-> Glycerol [periplasm]
   Genes: WP_019956995.1 or WP_019957098.1

68. Glycine transport via diffusion (extracellular to periplasm) (GLYtex)
   Glycine [extracellular space] <-> Glycine [periplasm]
   Genes: WP_019957098.1

69. Glutathione transport via diffusion (extracellular to periplasm) (GTHRDtex)
   Reduced glutathione [extracellular space] <-> Reduced glutathione [periplasm]
   Genes: WP_019957098.1

70. Hydrogen peroxide transport via diffusion (external) (H2O2tex)
   Hydrogen peroxide [extracellular space] <-> Hydrogen peroxide [periplasm]
   Genes: WP_019957098.1

71. H2O transport via diffusion (extracellular to periplasm) (H2Otex)
   H2O [extracellular space] <-> H2O [periplasm]
   Genes: WP_019956995.1 or WP_019957098.1 or WP_019958670.1 (can also be spontaneous)

72. H2s transport via diffusion (extracellular to periplasm) (H2Stex)
   Hydrogen sulfide [extracellular space] <-> Hydrogen sulfide [periplasm]
   Genes: WP_019957098.1

73. Hydrogen transport via diffusion (extracellular to periplasm) (H2tex)
   H2 [extracellular space] <-> H2 [periplasm]
   Genes: WP_019956995.1 or WP_019957098.1

74. 3-hydroxycinnamic acid transport via diffusion (extracellular to periplasm) (HCINNMtex)
   3-hydroxycinnamic acid [extracellular space] <-> 3-hydroxycinnamic acid [periplasm]
   Genes: WP_019957098.1

75. L-histidine transport via diffusion (extracellular to periplasm) (HIStex)
   L-Histidine [extracellular space] <-> L-Histidine [periplasm]
   Genes: WP_019957098.1

76. L-homoserine transport via diffusion (extracellular to periplasm) (HOMtex)
   L-Homoserine [extracellular space] <-> L-Homoserine [periplasm]
   Genes: WP_019957098.1

77. 3-(3-hydroxyphenyl)propionate transport via diffusion (extracellular to periplasm) (HPPPNtex)
   3-(3-hydroxy-phenyl)propionate [extracellular space] <-> 3-(3-hydroxy-phenyl)propionate [periplasm]
   Genes: WP_019957098.1

78. Proton transport via diffusion (extracellular to periplasm) (Htex)
   H+ [extracellular space] <-> H+ [periplasm]
   Genes: WP_019956995.1 or WP_019957098.1

79. Hexanoate transport via diffusion (extracellular to periplasm) (HXAtex)
   Hexanoate (n-C6:0) [extracellular space] <-> Hexanoate (n-C6:0) [periplasm]
   Genes: WP_019957098.1

80. L-isoleucine transport via diffusion (extracellular to periplasm) (ILEtex)
   L-Isoleucine [extracellular space] <-> L-Isoleucine [periplasm]
   Genes: WP_019956995.1 or WP_019957098.1

81. Indole transport via diffusion (extracellular to periplasm) (INDOLEtex)
   Indole [extracellular space] <-> Indole [periplasm]
   Genes: WP_019957098.1

82. Inositol transport via diffusion (extracellular to periplasm) (INSTtex)
   Myo-Inositol [extracellular space] <-> Myo-Inositol [periplasm]
   Genes: WP_019957098.1

83. Isethionate transport via diffusion (extracellular to periplasm) (ISETACtex)
   Isethionic acid [extracellular space] <-> Isethionic acid [periplasm]
   Genes: WP_019956995.1 or WP_019957098.1

84. Potassium transport via diffusion (extracellular to periplasm) (Ktex)
   Potassium [extracellular space] <-> Potassium [periplasm]
   Genes: WP_019956995.1 or WP_019957098.1

85. Lactose transport via diffusion (extracellular to periplasm) (LCTStex)
   Lactose [extracellular space] <-> Lactose [periplasm]
   Genes: WP_019957098.1

86. L-leucine transport via diffusion (extracellular to periplasm) (LEUtex)
   L-Leucine [extracellular space] <-> L-Leucine [periplasm]
   Genes: WP_019956995.1 or WP_019957098.1

87. L-lactate transport via diffusion (extracellular to periplasm) (L_LACtex)
   L-Lactate [extracellular space] <-> L-Lactate [periplasm]
   Genes: WP_019957098.1

88. L-lysine transport via diffusion (extracellular to periplasm) (LYStex)
   L-Lysine [extracellular space] <-> L-Lysine [periplasm]
   Genes: WP_019956995.1 or WP_019957098.1 or WP_081619541.1

89. Malate transport via diffusion (extracellular to periplasm) (MALtex)
   L-Malate [extracellular space] <-> L-Malate [periplasm]
   Genes: WP_019957098.1

90. Melibiose transport via diffusion (extracellular to periplasm) (MELIBtex)
   Melibiose [extracellular space] <-> Melibiose [periplasm]
   Genes: WP_019957098.1

91. Methanol transport via diffusion (extracellular to periplasm) (MEOHtex)
   Methanol [extracellular space] <-> Methanol [periplasm]
   Genes: WP_019956995.1 or WP_019957098.1

92. L-methionine transport via diffusion (extracellular to periplasm) (METtex)
   L-Methionine [extracellular space] <-> L-Methionine [periplasm]
   Genes: WP_019957098.1

93. Magnesium (Mg+2) transport via diffusion (extracellular to periplasm) (MG2tex)
   Magnesium [extracellular space] <-> Magnesium [periplasm]
   Genes: WP_019956995.1 or WP_019957098.1

94. Minocycline transport via diffusion (extracellular to periplasm) (MINCYCtex)
   Minocycline [extracellular space] <-> Minocycline [periplasm]
   Genes: WP_019957098.1

95. Manganese (Mn+2) transport via diffusion (extracellular to periplasm) (MNtex)
   Mn2+ [extracellular space] <-> Mn2+ [periplasm]
   Genes: WP_019956995.1 or WP_019957098.1

96. Molybdate transport via diffusion (extracellular to periplasm) (MOBDtex)
   Molybdate [extracellular space] <-> Molybdate [periplasm]
   Genes: WP_019956995.1 or WP_019957098.1

97. Methanesulfonate transport via diffusion (extracellular to periplasm) (MSO3tex)
   Methanesulfonate [extracellular space] <-> Methanesulfonate [periplasm]
   Genes: WP_019956995.1 or WP_019957098.1

98. Nitrious oxide transport via diffusion (extracellular to periplasm) (N2Otex)
   Nitrous oxide [extracellular space] <-> Nitrous oxide [periplasm]
   Genes: WP_019957098.1

99. Nicotinic acid transport via diffusion (extracellular to periplasm) (NACtex)
   Nicotinate [extracellular space] <-> Nicotinate [periplasm]
   Genes: WP_019957098.1

100. Sodium transport via diffusion (extracellular to periplasm) (NAtex)
   Sodium [extracellular space] <-> Sodium [periplasm]
   Genes: WP_019956995.1 or WP_019957098.1

101. Ammonia transport via diffusion (extracellular to periplasm) (NH4tex)
   Ammonium [extracellular space] <-> Ammonium [periplasm]
   Genes: WP_019956995.1 or WP_019957098.1 (can also be spontaneous)

102. Nickel transport via diffusion (extracellular to periplasm) (NI2tex)
   Nickel [extracellular space] <-> Nickel [periplasm]
   Genes: WP_019956995.1 or WP_019957098.1

103. NMN transport via diffusion (extracellular to periplasm) (NMNtex)
   NMN [extracellular space] <-> NMN [periplasm]
   Genes: WP_019957098.1

104. Nitrite transport via diffusion (extracellular to periplasm) (NO2tex)
   Nitrite [extracellular space] <-> Nitrite [periplasm]
   Genes: WP_019956995.1 or WP_019957098.1

105. Nitric oxide transport via diffusion (extracellular to periplasm) (NOtex)
   Nitric oxide [extracellular space] <-> Nitric oxide [periplasm]
   Genes: WP_019957098.1

106. Oxygen transport via diffusion (extracellular to periplasm) (O2tex)
   O2 [extracellular space] <-> O2 [periplasm]
   Genes: WP_019957098.1

107. Oxaloacetate transport via diffusion extracellular to periplasm (OAAtex), EC 5.3.2.2
   Oxaloacetate [extracellular space] <-> Oxaloacetate [periplasm]
   Genes: WP_019957098.1

108. Octanoate transport via diffusion (extracellular to periplasm) (OCTAtex)
   Octanoate (n-C8:0) [extracellular space] <-> Octanoate (n-C8:0) [periplasm]
   Genes: WP_019957098.1

109. Ornithine transport via diffusion (extracellular to periplasm) (ORNtex)
   Ornithine [extracellular space] <-> Ornithine [periplasm]
   Genes: WP_019957098.1

110. Phenethylacetaldehyde transport via diffusion (extracellular to periplasm) (PACALDtex)
   Phenylacetaldehyde [extracellular space] <-> Phenylacetaldehyde [periplasm]
   Genes: WP_019957098.1

111. L-phenylalanine transport via diffusion (extracellular to periplasm) (PHEtex)
   L-Phenylalanine [extracellular space] <-> L-Phenylalanine [periplasm]
   Genes: WP_019957098.1

112. Phosphate transport via diffusion (extracellular to periplasm) (PItex)
   Phosphate [extracellular space] <-> Phosphate [periplasm]
   Genes: WP_019956995.1 or WP_019957098.1

113. Propionate transport via diffusion (PPAtex)
   Propionate (n-C3:0) [extracellular space] <-> Propionate (n-C3:0) [periplasm]
   Genes: WP_019956995.1 or WP_019957098.1

114. L-Prolinylglycine transport via diffusion (extracellular to periplasm) (PROGLYtex)
   L-Prolinylglycine [extracellular space] <-> L-Prolinylglycine [periplasm]
   Genes: WP_019957098.1

115. L-proline transport via diffusion (extracellular to periplasm) (PROtex)
   L-Proline [extracellular space] <-> L-Proline [periplasm]
   Genes: WP_019957098.1 or WP_081619541.1

116. Putrescine transport via diffusion (extracellular to periplasm) (PTRCtex)
   Putrescine [extracellular space] <-> Putrescine [periplasm]
   Genes: WP_019957098.1

117. Pyridoxamine transport via diffusion (extracellular) (PYDAMtex)
   Pyridoxamine [extracellular space] <-> Pyridoxamine [periplasm]
   Genes: WP_019957098.1

118. Pyridoxine transport via diffusion (extracellular) (PYDXNtex)
   Pyridoxine [extracellular space] <-> Pyridoxine [periplasm]
   Genes: WP_019957098.1

119. Pyruvate transport via diffusion (extracellular to periplasm) (PYRtex)
   Pyruvate [extracellular space] <-> Pyruvate [periplasm]
   Genes: WP_019956995.1 or WP_019957098.1

120. Quinate transport via diffusion (extracellular to periplasm) (QUIN2tex)
   Quinate [extracellular space] <-> Quinate [periplasm]
   Genes: WP_019957098.1

121. L-serine transport via diffusion (extracellular to periplasm) (SERtex)
   L-Serine [extracellular space] <-> L-Serine [periplasm]
   Genes: WP_019957098.1

122. Sulfite transport via diffusion (extracellular to periplasm) (SO3tex)
   Sulfite [extracellular space] <-> Sulfite [periplasm]
   Genes: WP_019956995.1 or WP_019957098.1

123. Sulfate transport via diffusion (extracellular to periplasm) (SO4tex)
   Sulfate [extracellular space] <-> Sulfate [periplasm]
   Genes: WP_019956995.1 or WP_019957098.1

124. Spermidine transport via diffusion (extracellular to periplasm) (SPMDtex)
   Spermidine [extracellular space] <-> Spermidine [periplasm]
   Genes: WP_019957098.1

125. Succinate transport via diffusion (extracellular to periplasm) (SUCCtex)
   Succinate [extracellular space] <-> Succinate [periplasm]
   Genes: WP_019957098.1

126. Sucrose transport transport via diffusion (extracellular to periplasm) (SUCRtex)
   Sucrose [extracellular space] <-> Sucrose [periplasm]
   Genes: WP_019957098.1

127. Sulfoaceate transport via diffusion (extracellular to periplasm) (SULFACtex)
   Sulfoacetate [extracellular space] <-> Sulfoacetate [periplasm]
   Genes: WP_019956995.1 or WP_019957098.1

128. D-tartrate transport via diffusion (extracellular to periplasm) (TARTRDtex)
   D-tartrate [extracellular space] <-> D-tartrate [periplasm]
   Genes: WP_019957098.1

129. Taurine transport via diffusion (extracellular to periplasm) (TAURtex)
   Taurine [extracellular space] <-> Taurine [periplasm]
   Genes: WP_019956995.1 or WP_019957098.1

130. Tetrathionate transport via diffusion extracellular to periplasm (TETtex)
   Tetrathionate [extracellular space] <-> Tetrathionate [periplasm]
   Genes: WP_019957098.1

131. Thymidine transport via diffusion (extracellular to periplasm) (THMDtex)
   Thymidine [extracellular space] <-> Thymidine [periplasm]
   Genes: WP_019957098.1

132. Thiamine transport via diffusion (extracellular to periplasm) (THMtex)
   Thiamin [extracellular space] <-> Thiamin [periplasm]
   Genes: WP_019957098.1

133. L-threonine transport via diffusion (extracellular to periplasm) (THRtex)
   L-Threonine [extracellular space] <-> L-Threonine [periplasm]
   Genes: WP_019957098.1

134. Thymine transport via diffusion (extracellular to periplasm) (THYMtex)
   Thymine [extracellular space] <-> Thymine [periplasm]
   Genes: WP_019957098.1

135. Trimethylamine N-oxide transport via diffusion (extracellular to periplasm) (TMAOtex)
   Trimethylamine N-oxide [extracellular space] <-> Trimethylamine N-oxide [periplasm]
   Genes: WP_019957098.1

136. Trimethylamine transport via diffusion (extracellular to periplasm) (TMAtex)
   Trimethylamine [extracellular space] <-> Trimethylamine [periplasm]
   Genes: WP_019957098.1

137. Trehalose transport via diffusion (extracellular to periplasm) (TREtex)
   Trehalose [extracellular space] <-> Trehalose [periplasm]
   Genes: WP_019957098.1

138. L-tryptophan transport via diffusion (extracellular to periplasm) (TRPtex)
   L-Tryptophan [extracellular space] <-> L-Tryptophan [periplasm]
   Genes: WP_019957098.1

139. Thiosulfate transport via diffusion (extracellular to periplasm) (TSULtex)
   Thiosulfate [extracellular space] <-> Thiosulfate [periplasm]
   Genes: WP_019956995.1 or WP_019957098.1

140. Tetracycline transport via diffusion (extracellular to periplasm) (TTRCYCtex)
   Tetracycline [extracellular space] <-> Tetracycline [periplasm]
   Genes: WP_019957098.1

141. Tyramine transport via diffusion (extracellular to periplasm) (TYMtex)
   Tyramine [extracellular space] <-> Tyramine [periplasm]
   Genes: WP_019957098.1

142. L-tyrosine transport via diffusion (extracellular to periplasm) (TYRtex)
   L-Tyrosine [extracellular space] <-> L-Tyrosine [periplasm]
   Genes: WP_019957098.1 or WP_081619541.1

143. Urea transport via diffusion (extracellular to periplasm) (UREAtex)
   Urea [extracellular space] <-> Urea [periplasm]
   Genes: WP_019957098.1

144. L-valine transport via diffusion (extracellular to periplasm) (VALtex)
   L-Valine [extracellular space] <-> L-Valine [periplasm]
   Genes: WP_019956995.1 or WP_019957098.1

145. Xanthine transport via diffusion (extracellular to periplasm) (XANtex)
   Xanthine [extracellular space] <-> Xanthine [periplasm]
   Genes: WP_019957098.1

146. Xanthosine transport via diffusion (extracellular to periplasm) (XTSNtex)
   Xanthosine [extracellular space] <-> Xanthosine [periplasm]
   Genes: WP_019957098.1

147. L-xylulose transport via diffusion (extracellular to periplasm) (XYLUtex)
   L-Xylulose [extracellular space] <-> L-Xylulose [periplasm]
   Genes: WP_019957098.1

148. Zinc (Zn+2) transport via diffusion (extracellular to periplasm) (Zn2tex)
   Zinc [extracellular space] <-> Zinc [periplasm]
   Genes: WP_019956995.1 or WP_019957098.1

Genes: WP_019957098.1, WP_019956995.1, WP_081619541.1, WP_019958670.1